A KEGG organism pathway
Organism: Bombiscardovia apis (Prokaryotes > Bacteria > Actinomycetota > Bombiscardovia)
Derived from the reference map by orthology, which does not show that the pathway is active here.
Only part of this genome's gene assignments is listed here.

Reactions:
  Riboflavin => FMN. ATP + Riboflavin <=> ADP + FMN (R00549, EC 2.7.1.26). Catalysed by riboflavin kinase / FMN adenylyltransferase: ribF (KIMH_12320).
  FMN => FAD. ATP + FMN <=> Diphosphate + FAD (R00161, EC 2.7.7.2). Catalysed by riboflavin kinase / FMN adenylyltransferase: ribF.
  FMN => Reduced FMN. Reduced FMN + NADP+ <=> FMN + NADPH + H+ (R05706, EC 1.5.1.38). Catalysed by FMN reductase (NADPH): KIMH_00970.

The pathway described above: Riboflavin metabolism - Bombiscardovia apis
KEGG pathway bapk00740
Class: Metabolism > Metabolism of cofactors and vitamins
